EMBL GEMs Mesoplasma florum L1 L1 ATCC 33453: Cofactor and Prosthetic Group Biosynthesis
Organism: Mesoplasma florum L1 L1 ATCC 33453
28 reactions and 15 genes.
The model file names no subsystems; reactions are grouped by the subsystem or pathway that their identifiers have in BiGG, VMH, KEGG or MetaCyc, so a group may be only a fragment of its pathway.

1. Dihydrofolate reductase, EC 1.5.1.3
   7,8-Dihydrofolate + H+ + Nicotinamide adenine dinucleotide phosphate - reduced ⇌ Nicotinamide adenine dinucleotide phosphate + 5,6,7,8-Tetrahydrofolate  (cytosol)
   Genes: YP_053626.1

2. Fe(III) reduction
   Flavin adenine dinucleotide reduced + 2 Fe3+ → Flavin adenine dinucleotide oxidized + 2 Fe2+ + 2 H+  (cytosol)

3. GTP diphosphokinase, EC 2.7.6.5
   ATP + GTP → AMP + Guanosine 3'-diphosphate 5'-triphosphate + H+  (cytosol)
   Genes: YP_053519.1

4. Guanosine 3'-diphosphate 5'-triphosphate 3'-diphosphatase, EC 3.1.7.2
   Guanosine 3'-diphosphate 5'-triphosphate + H2O → GTP + Diphosphate  (cytosol)

5. Isopentenyl-diphosphate D-isomerase, EC 5.3.3.2
   Isopentenyl diphosphate ⇌ Dimethylallyl diphosphate  (cytosol)
   Genes: YP_053713.1

6. Dimethylallyltranstransferase, EC 2.5.1.1
   Dimethylallyl diphosphate + Isopentenyl diphosphate → Geranyl diphosphate + Diphosphate  (cytosol)

7. Geranyltranstransferase, EC 2.5.1.10
   Geranyl diphosphate + Isopentenyl diphosphate → Farnesyl diphosphate + Diphosphate  (cytosol)

8. Heme O synthase, EC 2.5.1.-
   Farnesyl diphosphate + H2O + Protoheme → Heme O + Diphosphate  (cytosol)

9. Octaprenyl pyrophosphate synthase, EC 2.5.1.90
   Farnesyl diphosphate + 5 Isopentenyl diphosphate → All-trans-Octaprenyl diphosphate + 5 Diphosphate  (cytosol)

10. 1,4-dihydroxy-2-naphthoate octaprenyltransferase, EC 2.5.1.74
   1,4-Dihydroxy-2-naphthoate + H+ + All-trans-Octaprenyl diphosphate → 2-Demethylmenaquinol 8 + CO2 + Diphosphate  (cytosol)

11. S-adenosylmethione:2-demthylmenaquinole methyltransferase (menaquinone 8), EC 2.1.1.163
   2-Demethylmenaquinol 8 + S-Adenosyl-L-methionine → S-Adenosyl-L-homocysteine + H+ + Menaquinol 8  (cytosol)

12. NAD diphosphatase, EC 3.6.1.9
   H2O + Nicotinamide adenine dinucleotide → AMP + 2 H+ + NMN  (cytosol)
   Genes: YP_053400.1

13. Nicotinamide-nucleotide adenylyltransferase, EC 2.7.7.18
   ATP + H+ + NMN → Nicotinamide adenine dinucleotide + Diphosphate  (cytosol)
   Genes: YP_053616.1

14. NMN nucleosidase, EC 3.2.2.14
   H2O + NMN → H+ + Nicotinamide + Alpha-D-Ribose 5-phosphate  (cytosol)

15. NAD kinase, EC 2.7.1.23
   ATP + Nicotinamide adenine dinucleotide → ADP + H+ + Nicotinamide adenine dinucleotide phosphate  (cytosol)
   Genes: YP_053434.1

16. NADP phosphatase, EC 3.1.3.-
   H2O + Nicotinamide adenine dinucleotide phosphate → Nicotinamide adenine dinucleotide + Phosphate  (cytosol)

17. NAD synthase (nh3), EC 6.3.1.5
   ATP + Deamino-NAD+ + Ammonium → AMP + H+ + Nicotinamide adenine dinucleotide + Diphosphate  (cytosol)
   Genes: YP_053763.1

18. Nicotinic acid mononucleotide pyrophosphorylase, EC 6.3.4.21
   ATP + H2O + Nicotinate + 5-Phospho-alpha-D-ribose 1-diphosphate → ADP + Nicotinate D-ribonucleotide + Phosphate + Diphosphate  (cytosol)
   Genes: YP_053830.1

19. Naphthoate synthase, EC 4.1.3.36
   O-Succinylbenzoyl-CoA → Coenzyme A + 1,4-Dihydroxy-2-naphthoate  (cytosol)

20. Riboflavin kinase, EC 2.7.1.26
   ATP + Riboflavin → ADP + FMN + H+  (cytosol)
   Genes: YP_053575.1

21. FMN adenylyltransferase, EC 2.7.7.2
   ATP + FMN + H+ → Flavin adenine dinucleotide oxidized + Diphosphate  (cytosol)
   Genes: YP_053575.1

22. Ribosylnicotinamide kinase, EC 2.7.1.22
   ATP + N Ribosylnicotinamide C11H15N2O5 → ADP + H+ + NMN  (cytosol)

23. Thiamine kinase, EC 2.7.1.89
   ATP + Thiamin → ADP + H+ + Thiamin monophosphate  (cytosol)

24. Thiamine-phosphate kinase, EC 2.7.4.16
   ATP + Thiamin monophosphate → ADP + Thiamine diphosphate  (cytosol)
   Genes: YP_053826.1

25. Pyridoxine 5-phosphate phosphatase, EC 3.1.3.74
   H2O + Pyridoxine 5'-phosphate → Phosphate + Pyridoxine  (cytosol)
   Genes: YP_053745.1

26. Pyridoxine kinase, EC 2.7.1.35
   ATP + Pyridoxine → ADP + H+ + Pyridoxine 5'-phosphate  (cytosol)

27. Pyridoxal kinase, EC 2.7.1.35
   ATP + Pyridoxal → ADP + H+ + Pyridoxal 5'-phosphate  (cytosol)

28. Pyridoxal 5-phosphate phosphatase, EC 3.1.3.74
   H2O + Pyridoxal 5'-phosphate → Phosphate + Pyridoxal  (cytosol)
   Genes: YP_053410.1 or YP_053745.1 or YP_053755.1 or YP_053855.1 or YP_053920.1

Genes: YP_053626.1, YP_053575.1, YP_053519.1, YP_053713.1, YP_053400.1, YP_053434.1, YP_053763.1, YP_053830.1, YP_053616.1, YP_053745.1, YP_053410.1, YP_053755.1, YP_053855.1, YP_053920.1, YP_053826.1